MapMan bin: Protein modification > phosphorylation > protein serine/threonine phosphatase superfamily > PPM/PP2C Mn/Mg-dependent phosphatase families > clade F phosphatase
Species: Solanum tuberosum
Database: MapMan bin assignment (PLAZA 5.0)
Identifier: 18.4.25.2.6
Parent bin: Protein modification > phosphorylation > protein serine/threonine phosphatase superfamily > PPM/PP2C Mn/Mg-dependent phosphatase families

Genes assigned to this bin (5):
LOC102579119, PGSC0003DMG400032820, LOC102583416, LOC102593800, LOC102578170
